S-adenosylmethioninamine biosynthesis in Saccharomonospora xinjiangensis XJ-54

Class: Amine and polyamine biosynthesis. Proteins placed by automatic annotation (unreviewed entries).

Sub-pathway: S-adenosylmethioninamine from S-adenosyl-L-methionine
Step 1 of 1: adenosylmethionine decarboxylase (EC 4.1.1.50). Genes: speH (SacxiDRAFT_3723, I0V713)
  S-adenosyl-L-methionine + H(+) = S-adenosyl 3-(methylsulfanyl)propylamine + CO2 [RHEA:15981]
